Histidine biosynthesis in Heliorestis convoluta HH

Genome GCF_009649955.1 (Clostridia); 9 of 11 orthologous groups present.

- PrsA, Phosphoribosylpyrophosphate synthetase (COG0462; EC 2.7.6.1): FTV88_RS11905 (WP_153725817.1, 315 aa)
  D-ribose 5-phosphate + ATP = 5-phospho-alpha-D-ribose 1-diphosphate + AMP + H(+)
- HisG, ATP phosphoribosyltransferase (COG0040; EC 2.4.2.17): FTV88_RS13375 (WP_153726078.1, 219 aa)
  1-(5-phospho-beta-D-ribosyl)-ATP + diphosphate = 5-phospho-alpha-D-ribose 1-diphosphate + ATP
- HisI2, Phosphoribosyl-ATP pyrophosphohydrolase (COG0140; EC 3.6.1.31): FTV88_RS13340 (WP_153726072.1, 236 aa)
  1-(5-phospho-beta-D-ribosyl)-ATP + H2O = 1-(5-phospho-beta-D-ribosyl)-5'-AMP + diphosphate + H(+)
- HisI1, Phosphoribosyl-AMP cyclohydrolase (COG0139; EC 3.5.4.19): FTV88_RS13340 (WP_153726072.1, 236 aa)
  1-(5-phospho-beta-D-ribosyl)-5'-AMP + H2O = 1-(5-phospho-beta-D-ribosyl)-5-[(5-phospho-beta-D-ribosylamino)methylideneamino]imidazole-4-carboxamide
- HisA, Phosphoribosylformimino-5-aminoimidazole carboxamide ribonucleotide (ProFAR) isomerase (COG0106; EC 5.3.1.16): FTV88_RS13350 (WP_153726074.1, 250 aa)
  1-(5-phospho-beta-D-ribosyl)-5-[(5-phospho-beta-D-ribosylamino)methylideneamino]imidazole-4-carboxamide = 5-[(5-phospho-1-deoxy-D-ribulos-1-ylimino)methylamino]-1-(5-phospho-beta-D-ribosyl)imidazole-4-carboxamide
- HisF, Imidazole glycerol-phosphate, synthase subunit (COG0107; EC 4.3.2.10): FTV88_RS13345 (WP_153726073.1, 261 aa)
  5-[(5-phospho-1-deoxy-D-ribulos-1-ylimino)methylamino]-1-(5-phospho-beta-D-ribosyl)imidazole-4-carboxamide + L-glutamine = D-erythro-1-(imidazol-4-yl)glycerol 3-phosphate + 5-amino-1-(5-phospho-beta-D-ribosyl)imidazole-4-carboxamide + L-glutamate + H(+)
- HisH, Imidazole glycerol-phosphate synthase, glutamine amidotransferase subunit (COG0118; EC 4.3.2.10): FTV88_RS13355 (WP_153726075.1, 203 aa)
  5-[(5-phospho-1-deoxy-D-ribulos-1-ylimino)methylamino]-1-(5-phospho-beta-D-ribosyl)imidazole-4-carboxamide + L-glutamine = D-erythro-1-(imidazol-4-yl)glycerol 3-phosphate + 5-amino-1-(5-phospho-beta-D-ribosyl)imidazole-4-carboxamide + L-glutamate + H(+)
- HisB2, Imidazole glycerol-phosphate dehydratase (COG0131; EC 4.2.1.19): FTV88_RS13360 (WP_153726076.1, 202 aa)
  D-erythro-1-(imidazol-4-yl)glycerol 3-phosphate = 3-(imidazol-4-yl)-2-oxopropyl phosphate + H2O
- HIS2, Histidinol phosphatase, PHP family (COG1387; EC 3.1.3.15): FTV88_RS07900 (WP_153725132.1, 253 aa), FTV88_RS10785 (WP_153725630.1, 257 aa), FTV88_RS12345 (WP_153725896.1, 571 aa)
  L-histidinol phosphate + H2O = L-histidinol + phosphate
Not found in this genome: HisB1/GmhB (COG0241), HisD (COG0141)
